Pathway: Vitamin B6 metabolism - Chloroherpeton thalassium
KEGG pathway cts00750
Organism: Chloroherpeton thalassium (Prokaryotes > Bacteria > Chlorobiota > Chloroherpeton)
Genes are placed on KEGG's reference pathway by orthology. The organism may not use every step.
Class: Metabolism > Metabolism of cofactors and vitamins

[Pyridoxal phosphate biosynthesis, erythrose-4P => pyridoxal-P (module M00124, partly present)]
1. D-Erythrose 4-phosphate <=> 4-Phospho-D-erythronate. Reaction R01825. No gene is listed for this step.
2. 4-Phospho-D-erythronate <=> 2-Oxo-3-hydroxy-4-phosphobutanoate. Reaction R04210. No gene is listed for this step.
3. 2-Oxo-3-hydroxy-4-phosphobutanoate <=> O-Phospho-4-hydroxy-L-threonine. Reaction R05085. No gene is listed for this step.
4. O-Phospho-4-hydroxy-L-threonine => 2-Amino-3-oxo-4-phosphonooxybutyrate. O-Phospho-4-hydroxy-L-threonine + NAD+ <=> 2-Amino-3-oxo-4-phosphonooxybutyrate + NADH + H+ (R05681, EC 1.1.1.262). Catalysed by 4-hydroxythreonine-4-phosphate dehydrogenase: Ctha_0568.
5. 2-Amino-3-oxo-4-phosphonooxybutyrate => 3-Amino-2-oxopropyl phosphate. 2-Amino-3-oxo-4-phosphonooxybutyrate <=> 3-Amino-2-oxopropyl phosphate + CO2 (R07406, EC 1.1.1.262). Catalysed by 4-hydroxythreonine-4-phosphate dehydrogenase: Ctha_0568.
6. 3-Amino-2-oxopropyl phosphate => Pyridoxine phosphate. 3-Amino-2-oxopropyl phosphate + 1-Deoxy-D-xylulose 5-phosphate <=> Pyridoxine phosphate + Orthophosphate + 2 H2O (R05838, EC 2.6.99.2). Catalysed by pyridoxine 5-phosphate synthase: Ctha_1842.
7. Pyridoxine phosphate => Pyridoxal phosphate. Pyridoxine phosphate + Oxygen <=> Hydrogen peroxide + Pyridoxal phosphate (R00278, EC 1.4.3.5). Catalysed by pyridoxamine 5'-phosphate oxidase: Ctha_0608.

[Further reactions]
* O-Phospho-4-hydroxy-L-threonine => 4-Hydroxy-L-threonine. O-Phospho-4-hydroxy-L-threonine + H2O <=> 4-Hydroxy-L-threonine + Orthophosphate (R05086, EC 4.2.3.1). Catalysed by threonine synthase: Ctha_0869.
* Pyridoxine <=> Pyridoxal. Pyridoxine + Oxygen <=> Pyridoxal + Hydrogen peroxide (R01711, EC 1.4.3.5). Catalysed by pyridoxamine 5'-phosphate oxidase: Ctha_0608.
* Pyridoxamine phosphate => Pyridoxal phosphate. Pyridoxamine phosphate + H2O + Oxygen <=> Pyridoxal phosphate + Ammonia + Hydrogen peroxide (R00277, EC 1.4.3.5). Catalysed by pyridoxamine 5'-phosphate oxidase: Ctha_0608.
* Pyridoxamine <=> Pyridoxal. Pyridoxamine + H2O + Oxygen <=> Pyridoxal + Ammonia + Hydrogen peroxide (R01710, EC 1.4.3.5). Catalysed by pyridoxamine 5'-phosphate oxidase: Ctha_0608.
